One subsystem of 1307443.5 (emmamglass/PATHGENN), a genome-scale metabolic model of Fusobacterium hwasookii ChDC F206: 12 reactions and 13 genes.
The model file names no subsystems; reactions are grouped by the subsystem or pathway that their identifiers have in BiGG, VMH, KEGG or MetaCyc, so a group may be only a fragment of its pathway.
Gene identifiers with a prefix, such as fhw:RN87_10825, appear to be sequence matches in KEGG and can belong to other species.

reaction | equation | compartment | EC | gene rule | PMID
Rxnbwi-19.X | ATP + NAD ⇌ NADP + ADP + H+ | cytosol | 2.7.1.23 | fhw:RN87_10825 | -
ATP:N-ribosylnicotinamide 5'-phosphotransferase | N-Ribosylnicotinamide + ATP ⇌ ADP + H+ + Nicotinamide ribonucleotide | cytosol | 2.7.1.22 | smf:Smon_0517 | -
Atp:Nicotinamide-Nucleotide Adenylyltransferase, Nucleus | Nicotinamide ribonucleotide + ATP ⇌ NAD + PPi | cytosol | 2.7.7.1, 2.7.7.18 | fhw:RN87_08860 or smf:Smon_0517 or clt:CM240_1495 | -
Nicotinamide-D-ribonucleotide amidohydrolase | H2O + Nicotinamide ribonucleotide ⇌ NH3 + Nicotinate ribonucleotide | cytosol | 3.5.1.42 | fhw:RN87_03500 | -
Atp:Nicotinamide-Nucleotide Adenylyltransferase, Nucleus | Nicotinate ribonucleotide + ATP → Deamido-NAD + PPi | cytosol | 2.7.7.1, 2.7.7.18 | fhw:RN87_08860 or smf:Smon_0517 or clt:CM240_1495 | -
Nad(+) Synthetase | ATP + NH3 + Deamido-NAD → NAD + PPi + AMP + 2 H+ | cytosol | 6.3.1.5, 6.3.5.1 | fhw:RN87_09305 | -
Nicotinate Phosphoribosyltransferase | PPi + Nicotinate ribonucleotide ⇌ Niacin + PRPP | cytosol | 2.4.2.11 | fhw:RN87_09795 or aaxa:NCTC10138_01451 | -
Nicotinate D-ribonucleoside:orthophosphate ribosyltransferase | Nicotinate D-ribonucleoside + Phosphate ⇌ H+ + Niacin + Ribose 1-phosphate | cytosol | 2.4.2.1 | fhw:RN87_05250 or apv:Apar_0977 | -
Nicotinamidase | H2O + Nicotinamide ⇌ NH3 + Niacin | cytosol | 3.5.1.19, 3.5.1.4 | ful:C4N20_06840 | -
N-Ribosylnicotinamide:orthophosphate ribosyltransferase | Phosphate + N-Ribosylnicotinamide ⇌ Nicotinamide + H+ + Ribose 1-phosphate | cytosol | 2.4.2.1 | fhw:RN87_05250 or apv:Apar_0977 | -
L-Aspartate Oxidase | O2 + L-Aspartate → H2O2 + Iminoaspartate | cytosol | 1.4.3.16 | fhw:RN87_02200 | -
Quinolinate Synthase | Iminoaspartate + Glycerone-phosphate → Quinolinate + 2 H2O + Phosphate + H+ | cytosol | 2.5.1.72 | fhw:RN87_02205 | -

Subsystem: Nicotinate and nicotinamide metabolism